Organism: Phyllostachys edulis
Source: MapMan bin assignment (PLAZA 5.0)

Genes assigned to this bin (6):
PH02Gene16626 PH02Gene24062 PH02Gene24769 PH02Gene28581 PH02Gene50333 PH02Gene50449

MapMan bin: Lipid metabolism > fatty acid biosynthesis > plastidial fatty acid synthase (ptFAS) system > hydroxyacyl-ACP dehydratase (ptHD)
Identifier: 5.1.4.3
Parent bin: Lipid metabolism > fatty acid biosynthesis > plastidial fatty acid synthase (ptFAS) system
